Organism: Paraclostridium bifermentans. Proteins placed by automatic annotation (unreviewed entries).

Member: molybdopterin molybdotransferase (EC 2.10.1.1). Genes: D4A35_00900 (A0A5P3XA11), D4A35_04850 (A0A5P3XCA5), D4A35_04845 (A0A5P3XEQ3)
  adenylyl-molybdopterin + molybdate = Mo-molybdopterin + AMP + H(+) [RHEA:35047]
Member: GTP 3',8-cyclase (EC 4.1.99.22). Genes: moaA (D4A35_00755, A0A5P3XC01)
  GTP + AH2 + S-adenosyl-L-methionine = (8S)-3',8-cyclo-7,8-dihydroguanosine 5'-triphosphate + 5'-deoxyadenosine + L-methionine + A + H(+) [RHEA:49576]
Member: cyclic pyranopterin monophosphate synthase (EC 4.6.1.17). Genes: moaC (D4A35_04840, A0A5P3XD24)
  (8S)-3',8-cyclo-7,8-dihydroguanosine 5'-triphosphate = cyclic pyranopterin phosphate + diphosphate [RHEA:49580]
Other members. Genes: D4A35_00750 (A0A5P3XBK8)

Pathway: molybdopterin biosynthesis (cofactor biosynthesis) in Paraclostridium bifermentans.
